Organism: Homo sapiens

Predicted complexes listed under this subunit:
[this subunit], DDX46 [hu.MAP]
[this subunit], RBM11, SLC4A1AP [hu.MAP]
[this subunit], SAP30BP, CDK11A [hu.MAP2]

Subunit: HTATSF1